A KEGG organism pathway
Organism: Bordetella bronchiseptica S798 (Prokaryotes > Bacteria > Betaproteobacteria > Bordetella)
Projected from a reference pathway through KEGG orthologs, so not all of it need apply to this organism.

Interactions and regulation (reference wiring, genes placed by orthology)
- Key: -> activation, -| inhibition, => induced expression, =| repressed expression, --- binding, -+- dissociation, ..> indirect effect, -/- lost interaction, ... state change.
- acrA/BBS798_3181 [acrA]/BBS798_4055 [acrA] --- acrB/BBS798_3180 [acrB]/BBS798_4054 [acrB]
- the complex of acrA/BBS798_3181 [acrA]/BBS798_4055 [acrA] + acrB/BBS798_3180 [acrB]/BBS798_4054 [acrB] --- cyaE/BBS798_4239 [tolC]
- lpxA -> KDO2-lipid A
- dltD --- dltB
- BBS798_4161 [dltC] --- D-Alanine

Genes
- lpxA (BBS798_2447): UDP-N-acetylglucosamine acyltransferase [K00677; EC 2.3.1.129]
- amiC (BBS798_3849): N-acetylmuramoyl-L-alanine amidase [K01448; EC 3.5.1.28]
- dltA (BBS798_4157): D-alanine-D-alanine ligase [K03367; EC 6.1.1.13]
- acrA (BBS798_2358): acriflavine resistance protein a precursor [K03585]
- BBS798_3181: efflux system inner membrane protein [K03585]
- BBS798_4055: hemolysin D [K03585]
- dsbA (BBS798_4718): thiol:disulfide interchange protein DsbA precursor [K03673; EC 1.8.4.15]
- dltB (BBS798_4158): D-alanine transfer protein DltB [K03739]
- dltD (BBS798_4160): D-alanine transfer protein DltD [K03740]
- mucD (BBS798_3529): serine protease [K04771; EC 3.4.21.107]
- cyaE (BBS798_0322): cyclolysin secretion protein [K12340]
- BBS798_4239: outer membrane protein [K12340]
- pagP (BBS798_3959): palmitoyl transferase [K12973; EC 2.3.1.251]
- BBS798_4161: acyl-carrier protein [K14188; EC 6.1.1.13]
- acrB (BBS798_2359): acriflavine resistance protein B [K18138]
- BBS798_3180: efflux system transmembrane protein [K18138]
- BBS798_4054: hypothetical protein [K18138]

This pathway is Cationic antimicrobial peptide (CAMP) resistance - Bordetella bronchiseptica S798.
KEGG pathway bbx01503
Class: Human Diseases > Drug resistance: antimicrobial

Cationic antimicrobial peptides (CAMPs) play an important role in host defense against microbial infection and are key components of the innate immune response. These are found among all classes of life ranging from prokaryotes to humans. In addition to the natural peptides, thousands of synthetic variants have been produced. CAMPs weaken the integrity of the bacterial inner and outer membranes and subsequently kill bacterial cells. On the other hand, bacteria have developed a number of mechanisms against CAMPs. These resistance mechanisms include decreased affinity to CAMPs by substitution of anionic cell surface constituents with cationic molecules; biosynthesis and crosslinking of cell envelope components; external trapping mechanisms that bind or neutralize the CAMPs by direct secretion of proteins, or the release of CAMPs binding molecules from the host cell surface; membrane efflux pumps; and production of peptidases.
